1,4-dihydroxy-2-naphthoate biosynthesis in Marinobacter adhaerens HP15

Class: Quinol/quinone metabolism. Proteins placed by automatic annotation (unreviewed entries).

Sub-pathway: 1,4-dihydroxy-2-naphthoate from chorismate
Step 6 of 7: 1,4-dihydroxy-2-naphthoyl-CoA synthase (EC 4.1.3.36). Genes: menB (HP15_4142, E4PMJ8)
  2-succinylbenzoyl-CoA + H(+) = 1,4-dihydroxy-2-naphthoyl-CoA + H2O [RHEA:26562]
